Acinetobacter johnsonii MR1

Carbohydrate-active enzymes of this genome, by CAZy family (locus or protein name [GenBank protein]).
Taxonomy ID: 40214
Lineage: cellular organisms; Bacteria; Pseudomonadati; Pseudomonadota; Gammaproteobacteria; Moraxellales; Moraxellaceae; Acinetobacter
Glycoside Hydrolases (GH) in 16 proteins; GlycosylTransferases (GT) in 22 proteins; Carbohydrate Esterases (CE) in 2 proteins; Carbohydrate-Binding Modules (CBM) in 5 proteins

GH3 (1): KXJ74_15080 (NagZ) [QXW25590.1]
GH23 (6): KXJ74_17865 [QXW27729.1]; KXJ74_02480 [QXW26389.1]; KXJ74_04980 [QXW26810.1]; KXJ74_04995 [QXW26813.1]; KXJ74_17850 [QXW27726.1]; KXJ74_07685 [QXW27529.1]
GH23+CBM50+CBM50+CBM50+CBM50+CBM50+CBM50+CBM50+CBM50 (1): KXJ74_12835 [QXW25205.1]
GH24 (1): KXJ74_09270 (fragment) [QXW27543.1]
GH25 (1): KXJ74_00965 [QXW26132.1]
GH103 (2): KXJ74_12400 (MltB) [QXW27580.1]; KXJ74_17310 [QXW25957.1]
GH153 (1): KXJ74_13215 (PgaB) [QXW25269.1]
GHnc (2): KXJ74_12405 [QXW25133.1]; KXJ74_05810 (MltG) [QXW26952.1]
GT2 (4): KXJ74_13225 (PgaC) [QXW25271.1]; KXJ74_10130 (PgaC) [QXW24742.1]; KXJ74_03125 [QXW26503.1]; KXJ74_03075 [QXW26493.1]
GT4 (10): KXJ74_11040 [QXW24897.1]; KXJ74_03080 [QXW26494.1]; KXJ74_00410 [QXW26042.1]; KXJ74_00345 [QXW26030.1]; KXJ74_00350 [QXW26031.1]; KXJ74_14920 [QXW25562.1]; KXJ74_00415 [QXW26043.1]; KXJ74_00420 [QXW26044.1]; KXJ74_15450 [QXW25657.1]; KXJ74_03090 [QXW26496.1]
GT25 (1): KXJ74_03095 [QXW26497.1]
GT28 (1): KXJ74_16820 (MurG) [QXW25882.1]
GT30 (1): KXJ74_16705 [QXW25860.1]
GT51 (3): KXJ74_11425 (MrcB) [QXW24967.1]; KXJ74_01625 (PonA) [QXW26248.1]; KXJ74_13425 (MtgA) [QXW25306.1]
GT119 (2): KXJ74_07495 (RodA) [QXW27246.1]; KXJ74_01265 (FtsW) [QXW26188.1]
CE4+GH153 (1): KXJ74_10135 (PgaB) [QXW24743.1]
CE11 (1): KXJ74_16790 (LpxC) [QXW25876.1]
CBM50 (2): KXJ74_06220 [QXW27019.1]; KXJ74_00855 [QXW26118.1]
CBM50+CBM50 (1): KXJ74_00710 [QXW26091.1]
CBMnc (1): KXJ74_09710 [QXW24667.1]